Pathway: RNA polymerase - Solibaculum mannosilyticum
KEGG pathway sman03020
Organism: Solibaculum mannosilyticum (Prokaryotes > Bacteria > Clostridia > Solibaculum)
The steps and any description are KEGG's general ones. This genome's genes are matched to them by orthology.
Only part of this genome's gene assignments is listed here.
Class: Genetic Information Processing > Transcription

[Genes]
- rpoA (C12CBH8_18320): DNA-directed RNA polymerase subunit alpha [K03040; EC 2.7.7.6]
- rpoB (C12CBH8_17200): DNA-directed RNA polymerase subunit beta [K03043; EC 2.7.7.6]
- rpoC (C12CBH8_17190): DNA-directed RNA polymerase subunit beta' [K03046; EC 2.7.7.6]
